Path2Models BMID000000140508: Lipopolysaccharide biosynthesis
Organism: Methylobacterium extorquens (strain ATCC 14718 / DSM 1338 / AM1)
12 reactions and 16 genes.
The model assigns no subsystems; reactions are grouped by the KEGG pathway of their KEGG reaction, so a group may be only a fragment of its pathway. Arrows are two-way because the pipeline did not curate directions.

1. R05146, EC 2.3.1.-
   (KDO)2-(lauroyl)-lipid IVA + holo-[acyl-carrier protein] <=> a dodecanoyl-[acp] + (KDO)2-lipid IVA  (intracellular)
   Genes: Mex_1p3702 or MetaCyc_GBY6_3517_MONOMER

2. CMP-3-deoxy-D-manno-oct-2-ulosonate:(KDO)-lipid IVA 3-deoxy-D-manno-oct-2-ulosonate transferase, EC 2.4.99.13
   H(+) + CMP + (KDO)2-lipid IVA <=> (KDO)-lipid IVA + CMP-3-deoxy-D-manno-octulosonate  (intracellular)
   Genes: Mex_1p3174 or MetaCyc_GBY6_3016_MONOMER

3. CTP:3-deoxy-D-manno-octulosonate cytidylyltransferase, EC 2.7.7.38
   H(+) + diphosphate(3-) + CMP-3-deoxy-D-manno-octulosonate <=> CTP(3-) + 3-deoxy-D-manno-octulosonate  (intracellular)
   Genes: Mex_1p0233 or MetaCyc_GBY6_226_MONOMER

4. 3-Deoxy-D-manno-octulosonate-8-phosphate 8-phosphohydrolase, EC 3.1.3.45
   phosphate + 3-deoxy-D-manno-octulosonate <=> 8-phosphonato-3-deoxy-D-manno-oct-2-ulosonate(3-) + H2O  (intracellular)

5. phosphoenolpyruvate:D-arabinose-5-phosphate C-(1-carboxyvinyl)transferase (phosphate-hydrolysing, 2-carboxy-2-oxoethyl-forming), EC 2.5.1.55, 4.1.2.16
   D-arabinose 5-phosphate + H2O + phosphoenolpyruvate <=> 8-phosphonato-3-deoxy-D-manno-oct-2-ulosonate(3-) + phosphate  (intracellular)
   Genes: Mex_1p2981 or MetaCyc_GBY6_2825_MONOMER

6. CMP-3-deoxy-D-manno-oct-2-ulosonate:lipid IVA 3-deoxy-D-manno-oct-2-ulosonate transferase, EC 2.4.99.12
   H(+) + (KDO)-lipid IVA + CMP <=> lipid IVA(4-) + CMP-3-deoxy-D-manno-octulosonate  (intracellular)
   Genes: Mex_1p3174 or MetaCyc_GBY6_3016_MONOMER

7. ATP:2,3,2',3'-tetrakis(3-hydroxytetradecanoyl)-D-glucosaminyl-beta-D-1,6-glucosaminyl-alpha-phosphate 4-O'-phosphotransferase, EC 2.7.1.130
   H(+) + lipid IVA(4-) + ADP <=> lipid A disaccharide + ATP  (intracellular)
   Genes: Mex_1p3173 or MetaCyc_GBY6_3015_MONOMER

8. UDP-2,3-bis(3-hydroxytetradecanoyl)glucosamine:2,3-bis-(3-hydroxytetradecanoyl)-alpha-D-glucosaminyl-1-phosphate 2,3-bis(3-hydroxytetradecanoyl)-glucosaminyltransferase, EC 2.4.1.182
   H(+) + lipid A disaccharide + UDP <=> UDP-2,3-bis(3-hydroxytetradecanoyl)-D-glucosamine(2-) + lipid X(2-)  (intracellular)
   Genes: Mex_1p5127 or MetaCyc_GBY6_4854_MONOMER

9. UDP-2,3-bis[(3R)-3-hydroxymyristoyl]-alpha-D-glucosamine 2,3-bis[(3R)-3-hydroxymyristoyl]-beta-D-glucosaminyl 1-phosphate phosphohydrolase, EC 3.6.1.54
   2 H(+) + lipid X(2-) + UMP(2-) <=> UDP-2,3-bis(3-hydroxytetradecanoyl)-D-glucosamine(2-) + H2O  (intracellular)

10. (3R)-3-hydroxymyristoyl-[acyl-carrier protein]:UDP-3-O-[(3R)-3-hydroxymyristoyl]-alpha-D-glucosamine N-acetyltransferase, EC 2.3.1.191
   UDP-2,3-bis(3-hydroxytetradecanoyl)-D-glucosamine(2-) + holo-[acyl-carrier protein] <=> (3R)-3-Hydroxytetradecanoyl-[acyl-carrier protein] + UDP-3-O-[(3R)-3-hydroxytetradecanoyl]-D-glucosamine(1-)  (intracellular)
   Genes: Mex_1p2065

11. (R)-3-Hydroxytetradecanoly-[acyl-carrier-protein]:UDP-N-acetyl-glucosamine 3-O-(3-hydroxytetradecanoyl)transferase, EC 2.3.1.129
   UDP-3-O-[(3R)-3-hydroxytetradecanoyl]-N-acetyl-alpha-D-glucosamine + holo-[acyl-carrier protein] <=> (3R)-3-Hydroxytetradecanoyl-[acyl-carrier protein] + UDP-N-acetyl-alpha-D-glucosamine(2-)  (intracellular)
   Genes: Mex_1p5125

12. UDP-3-O-[(3R)-3-hydroxymyristoyl]-N-acetylglucosamine amidohydrolase, EC 3.5.1.108
   H2O + UDP-3-O-[(3R)-3-hydroxytetradecanoyl]-N-acetyl-alpha-D-glucosamine <=> UDP-3-O-[(3R)-3-hydroxytetradecanoyl]-D-glucosamine(1-) + acetate  (intracellular)
   Genes: Mex_1p3155 or MetaCyc_GBY6_2998_MONOMER